Organism: Digitaria exilis
Source: MapMan bin assignment (PLAZA 5.0)

Genes assigned to this bin (6):
Dexi3B01G0009270, Dexi9B01G0048450, Dexi4A01G0016300, Dexi9A01G0048990, Dexi3A01G0009160, Dexi4B01G0016090

MapMan bin: Solute transport > carrier-mediated transport > DMT superfamily > NST-TPT group > nucleotide sugar transporter (UTR1/5)
Identifier: 24.2.1.1.5
Parent bin: Solute transport > carrier-mediated transport > DMT superfamily > NST-TPT group
